A KEGG organism pathway
Organism: Collinsella sp. zg1085 (Prokaryotes > Bacteria > Actinomycetota > Collinsella)
The steps and any description are KEGG's general ones. This genome's genes are matched to them by orthology.

Reactions:
2-Carboxy-2,5-dihydro-5-oxofuran-2-acetate <=> 2-Oxo-2,3-dihydrofuran-5-acetate. 2-Carboxy-2,5-dihydro-5-oxofuran-2-acetate <=> 2-Oxo-2,3-dihydrofuran-5-acetate + CO2 (R03470, EC 4.1.1.44). Catalysed by 4-carboxymuconolactone decarboxylase: KPC83_00305.
Acetoacetyl-CoA => Acetyl-CoA. 2 Acetyl-CoA <=> CoA + Acetoacetyl-CoA (R00238, EC 2.3.1.9). Catalysed by acetyl-CoA C-acetyltransferase: KPC83_04785.

This pathway is Benzoate degradation - Collinsella sp. zg1085.
KEGG pathway coll00362
Class: Metabolism > Xenobiotics biodegradation and metabolism
